Cobalamine/B12 biosynthesis in Phytobacter MRY16-398

Genome GCF_003925915.1 (Gammaproteobacteria); 19 of 24 orthologous groups present.

- CysG, Uroporphyrinogen-III C-methyltransferase (COG0007; EC 2.1.1.107): MRY16398_RS02085 (WP_125123783.1, 454 aa), MRY16398_RS05295 (WP_125123944.1, 471 aa), MRY16398_RS09395 (WP_125124217.1, 247 aa)
  uroporphyrinogen III + 2 S-adenosyl-L-methionine = precorrin-2 + 2 S-adenosyl-L-homocysteine + H(+)
- CobF, Precorrin-2 methylase (COG2243; EC 2.1.1.130): MRY16398_RS09565 (WP_125124228.1, 236 aa)
  precorrin-2 + S-adenosyl-L-methionine = precorrin-3A + S-adenosyl-L-homocysteine + H(+)
- CobJ, Precorrin-3B methylase (COG1010; EC 2.1.1.131): MRY16398_RS09550 (WP_041851894.1, 241 aa)
  precorrin-3B + S-adenosyl-L-methionine = precorrin-4 + S-adenosyl-L-homocysteine + 3 H(+)
- CobM, Precorrin-4 methylase (COG2875; EC 2.1.1.133;EC 2.1.1.271): MRY16398_RS09540 (WP_107224085.1, 257 aa)
  precorrin-4 + S-adenosyl-L-methionine = precorrin-5 + S-adenosyl-L-homocysteine; Co-precorrin-4 + S-adenosyl-L-methionine = Co-precorrin-5A + S-adenosyl-L-homocysteine + H(+)
- CobK, Precorrin-6x reductase (COG2099; EC 1.3.1.54): MRY16398_RS09555 (WP_125124227.1, 261 aa)
  precorrin-6B + NADP(+) = precorrin-6A + NADPH + 2 H(+)
- CobL, Precorrin-6B methylase 1 (COG2241; EC 2.1.1.132): MRY16398_RS09530 (WP_125124226.1, 201 aa)
  precorrin-6B + 2 S-adenosyl-L-methionine = precorrin-8X + 2 S-adenosyl-L-homocysteine + CO2 + 3 H(+)
- CobL, Precorrin-6B methylase 2 (COG2242; EC 2.1.1.132): MRY16398_RS09535 (WP_041851897.1, 189 aa)
  precorrin-6B + 2 S-adenosyl-L-methionine = precorrin-8X + 2 S-adenosyl-L-homocysteine + CO2 + 3 H(+)
- CobH, Precorrin-8X methylmutase CbiC/CobH (COG2082; EC 5.4.99.61): MRY16398_RS09520 (WP_041852043.1, 209 aa)
  precorrin-8X + 3 H(+) = hydrogenobyrinate
- CobB, Cobyrinic acid a,c-diamide synthase (COG1797; EC 6.3.5.9;EC6.3.5.11): MRY16398_RS09510 (WP_125124223.1, 459 aa)
  hydrogenobyrinate + 2 L-glutamine + 2 ATP + 2 H2O = hydrogenobyrinate a,c-diamide + 2 L-glutamate + 2 ADP + 2 phosphate + 2 H(+); cob(II)yrinate + 2 L-glutamine + 2 ATP + 2 H2O = cob(II)yrinate a,c diamide + 2 L-glutamate + 2 ADP + 2 phosphate + 2 H(+)
- BtuR, ATP:corrinoid adenosyltransferase (COG2109; EC 2.5.1.17): MRY16398_RS15575 (WP_071194082.1, 196 aa)
  (1) 2 cob(II)alamin + reduced [electron-transfer flavoprotein] + 2 ATP = 2 adenosylcob(III)alamin + 2 triphosphate + oxidized [electron-transfer flavoprotein] + 3 H(+). (2) 2 cob(II)yrinate a,c diamide + reduced [electron-transfer flavoprotein] + 2 ATP = 2 adenosylcob(III)yrinate a,c-diamide + 2 triphosphate + oxidized [electron-transfer flavoprotein] + 3 H(+)
- PduO, Cob(II)alamin adenosyltransferase (COG2096; EC 2.5.1.17): MRY16398_RS09435 (WP_125124220.1, 334 aa), MRY16398_RS26380 (WP_063145747.1, 176 aa)
  (1) 2 cob(II)alamin + reduced [electron-transfer flavoprotein] + 2 ATP = 2 adenosylcob(III)alamin + 2 triphosphate + oxidized [electron-transfer flavoprotein] + 3 H(+). (2) 2 cob(II)yrinate a,c diamide + reduced [electron-transfer flavoprotein] + 2 ATP = 2 adenosylcob(III)yrinate a,c-diamide + 2 triphosphate + oxidized [electron-transfer flavoprotein] + 3 H(+)
- CobQ, Cobyric acid synthase (COG1492; EC 6.3.5.10): MRY16398_RS09590 (WP_125124230.1, 507 aa)
  adenosylcob(III)yrinate a,c-diamide + 4 L-glutamine + 4 ATP + 4 H2O = adenosylcob(III)yrate + 4 L-glutamate + 4 ADP + 4 phosphate + 4 H(+)
- CbiB, Cobalamin biosynthesis protein CobD/CbiB (COG1270; EC 6.3.1.10): MRY16398_RS09515 (WP_125124224.1, 320 aa)
  (1) (R)-1-aminopropan-2-yl phosphate + adenosylcob(III)yrate + ATP = adenosylcob(III)inamide phosphate + ADP + phosphate + H(+). (2) (R)-1-aminopropan-2-ol + adenosylcob(III)yrate + ATP = adenosylcob(III)inamide + ADP + phosphate + H(+)
- CobU, Adenosyl cobinamide kinase/adenosyl cobinamide phosphate guanylyltransferase (COG2087; EC 2.7.7.62;EC 2.7.1.156): MRY16398_RS09595 (WP_041851886.1, 181 aa)
  adenosylcob(III)inamide phosphate + GTP + H(+) = adenosylcob(III)inamide-GDP + diphosphate; (1) adenosylcob(III)inamide + GTP = adenosylcob(III)inamide phosphate + GDP + H(+). (2) adenosylcob(III)inamide + ATP = adenosylcob(III)inamide phosphate + ADP + H(+)
- CobS, Cobalamin synthase CobS (adenosylcobinamide-GDP ribazoletransferase) (COG0368; EC 2.7.8.26): MRY16398_RS09600 (WP_107224089.1, 246 aa)
  (1) alpha-ribazole + adenosylcob(III)inamide-GDP = adenosylcob(III)alamin + GMP + H(+). (2) alpha-ribazole 5'-phosphate + adenosylcob(III)inamide-GDP = adenosylcob(III)alamin 5'-phosphate + GMP + H(+)
- CbiK, Cobalamin biosynthesis protein CbiK, Co2+ chelatase (COG4822; EC 4.99.1.3): MRY16398_RS09560 (WP_041851892.1, 264 aa)
  (1) Co-sirohydrochlorin + 2 H(+) = sirohydrochlorin + Co(2+). (2) Co-precorrin-2 + 3 H(+) = precorrin-2 + Co(2+)
- CbiG, Cobalt-precorrin 5A hydrolase (COG2073; EC 3.7.1.12): MRY16398_RS09545 (WP_041851895.1, 351 aa)
  Co-precorrin-5A + H2O = Co-precorrin-5B + acetaldehyde + H(+)
- CbiD, Cobalt-precorrin-5B methyltransferase (COG1903; EC 2.1.1.195): MRY16398_RS09525 (WP_125124225.1, 379 aa)
  Co-precorrin-5B + S-adenosyl-L-methionine = Co-precorrin-6A + S-adenosyl-L-homocysteine
- CobT, NaMN:DMB phosphoribosyltransferase (COG2038; EC 2.4.2.21): MRY16398_RS09605 (WP_125124231.1, 352 aa)
  5,6-dimethylbenzimidazole + nicotinate beta-D-ribonucleotide = alpha-ribazole 5'-phosphate + nicotinate + H(+)
Not found in this genome: CobN (COG1429), CobT2 (COG4547), CobY (COG2266), SirB (COG2138), CbiZ (COG1865)
